# Protein biosynthesis > ribosome biogenesis > large ribosomal subunit (LSU) > LSU proteome

Organism: Brassica oleracea
Source: MapMan bin assignment (PLAZA 5.0)

Protein biosynthesis > ribosome biogenesis > large ribosomal subunit (LSU) > LSU proteome > component RPL3 (5):
BolC4t24269H BolC9t55402H BolC7t43568H BolC2t10332H BolC1t03809H

Protein biosynthesis > ribosome biogenesis > large ribosomal subunit (LSU) > LSU proteome > component RPL10a (5):
- BolC2t07158H
- BolC5t29411H
- BolC4t23902H
- BolC9t58286H
- BolC3t13708H

Protein biosynthesis > ribosome biogenesis > large ribosomal subunit (LSU) > LSU proteome > component RPL11 (8):
BolC7t43442H, BolC4t24948H, BolC6t37729H, BolC1t01248H, BolC8t51001H, BolC2t10712H, BolC7t45498H, BolC9t55680H

Protein biosynthesis > ribosome biogenesis > large ribosomal subunit (LSU) > LSU proteome > component RPL12 (6):
BolC8t50480H, BolC4t25489H, BolC6t37309H, BolC4t28073H, BolC3t14802H, BolC9t58213H

Protein biosynthesis > ribosome biogenesis > large ribosomal subunit (LSU) > LSU proteome > component RPL13 (4):
- BolC1t03064H
- BolC3t18844H
- BolC8t50023H
- BolC9t53664H

Protein biosynthesis > ribosome biogenesis > large ribosomal subunit (LSU) > LSU proteome > component RPL13a (6):
- BolC3t17717H
- BolC7t41588H
- BolC7t44460H
- BolC2t11747H
- BolC9t54447H
- BolC9t53421H

Protein biosynthesis > ribosome biogenesis > large ribosomal subunit (LSU) > LSU proteome > component RPL14 (4):
- BolC1t02256H
- BolC7t40689H
- BolC7t46013H
- BolC8t48697H

Protein biosynthesis > ribosome biogenesis > large ribosomal subunit (LSU) > LSU proteome > component RPL15 (5):
BolC1t02531H, BolC7t45344H, BolC7t45379H, BolC8t48390H, BolC8t48466H

Protein biosynthesis > ribosome biogenesis > large ribosomal subunit (LSU) > LSU proteome > component RPL17 (8):
- BolC2t08447H
- BolC6t39152H
- BolC4t22535H
- BolC4t25123H
- BolC5t31331H
- BolC3t19666H
- BolC7t42284H
- BolC6t38958H

Protein biosynthesis > ribosome biogenesis > large ribosomal subunit (LSU) > LSU proteome > component RPL18 (6):
BolC1t02275H, BolC1t05683H, BolC2t11898H, BolC9t53518H, BolC7t44645H, BolC3t16442H

Protein biosynthesis > ribosome biogenesis > large ribosomal subunit (LSU) > LSU proteome > component RPL18a (6):
BolC5t33944H, BolC3t14619H, BolC1t04939H, BolC4t27849H, BolC3t16977H, BolC3t19885H

Protein biosynthesis > ribosome biogenesis > large ribosomal subunit (LSU) > LSU proteome > component RPL4 (5):
BolC9t60114H, BolC3t12681H, BolC1t05444H, BolC5t34497H, BolC3t16623H

Protein biosynthesis > ribosome biogenesis > large ribosomal subunit (LSU) > LSU proteome > component RPL19 (5):
BolC9t53112H, BolC3t16083H, BolC5t28924H, BolC8t46823H, BolC8t52830H

Protein biosynthesis > ribosome biogenesis > large ribosomal subunit (LSU) > LSU proteome > component RPL21 (8):
BolC5t29516H BolC5t29528H BolC8t48933H BolC8t48940H BolC8t52464H BolC8t52469H BolC8t52474H BolC9t55282H

Protein biosynthesis > ribosome biogenesis > large ribosomal subunit (LSU) > LSU proteome > component RPL22 (9):
BolC2t11895H BolC7t44641H BolC3t16440H BolC5t28928H BolC5t34825H BolC1t05689H BolC8t52826H BolC2t11894H BolC2t11350H

Protein biosynthesis > ribosome biogenesis > large ribosomal subunit (LSU) > LSU proteome > component RPL23 (6):
BolC8t46917H, BolC1t05745H, BolC5t34935H, BolC5t29046H, BolC8t52751H, BolC3t16349H

Protein biosynthesis > ribosome biogenesis > large ribosomal subunit (LSU) > LSU proteome > component RPL23a (6):
BolC3t15006H BolC4t22429H BolC4t25279H BolC4t28231H BolC6t37455H BolC8t50668H

Protein biosynthesis > ribosome biogenesis > large ribosomal subunit (LSU) > LSU proteome > component RPL24 (2):
BolC6t37109H, BolC4t26330H

Protein biosynthesis > ribosome biogenesis > large ribosomal subunit (LSU) > LSU proteome > component RPL26 (3):
BolC7t45078H, BolC8t50112H, BolC1t02983H

Protein biosynthesis > ribosome biogenesis > large ribosomal subunit (LSU) > LSU proteome > component RPL27 (5):
- BolC1t04161H
- BolC3t17505H
- BolC1t02741H
- BolC5t32856H
- BolC8t48256H

Protein biosynthesis > ribosome biogenesis > large ribosomal subunit (LSU) > LSU proteome > component RPL27a (7):
BolC2t08842H, BolC5t30947H, BolC6t38727H, BolC6t39524H, BolC7t42572H, BolC7t44766H, BolC8t49821H

Protein biosynthesis > ribosome biogenesis > large ribosomal subunit (LSU) > LSU proteome > component RPL28 (9):
BolC1t00967H, BolC1t04290H, BolC3t21240H, BolC4t27349H, BolC7t40626H, BolC7t46169H, BolC8t49782H, BolC8t51809H, BolC9t54383H

Protein biosynthesis > ribosome biogenesis > large ribosomal subunit (LSU) > LSU proteome > component RPL5 (3):
BolC7t41519H, BolC3t17748H, BolC7t44428H

Protein biosynthesis > ribosome biogenesis > large ribosomal subunit (LSU) > LSU proteome > component RPL29 (3):
BolC1t05591H, BolC3t16510H, BolC5t34711H

Protein biosynthesis > ribosome biogenesis > large ribosomal subunit (LSU) > LSU proteome > component RPL30 (6):
BolC1t04513H, BolC2t09538H, BolC3t17267H, BolC5t33411H, BolC6t38237H, BolC6t40208H

Protein biosynthesis > ribosome biogenesis > large ribosomal subunit (LSU) > LSU proteome > component RPL31 (7):
- BolC1t02134H
- BolC2t07621H
- BolC3t13988H
- BolC8t48657H
- BolC8t51808H
- BolC9t54384H
- BolC9t57678H

Protein biosynthesis > ribosome biogenesis > large ribosomal subunit (LSU) > LSU proteome > component RPL32 (4):
- BolC7t45453H
- BolC1t01165H
- BolC9t55728H
- BolC8t48538H

Protein biosynthesis > ribosome biogenesis > large ribosomal subunit (LSU) > LSU proteome > component RPL34 (5):
- BolC6t38789H
- BolC2t08731H
- BolC8t49908H
- BolC9t53336H
- BolC6t39416H

Protein biosynthesis > ribosome biogenesis > large ribosomal subunit (LSU) > LSU proteome > component RPL35 (6):
- BolC9t60135H
- BolC1t05449H
- BolC5t34505H
- BolC3t15002H
- BolC3t16627H
- BolC2t06057H

Protein biosynthesis > ribosome biogenesis > large ribosomal subunit (LSU) > LSU proteome > component RPL35a (5):
- BolC6t38458H
- BolC6t39874H
- BolC4t25139H
- BolC8t50729H
- BolC2t09210H

Protein biosynthesis > ribosome biogenesis > large ribosomal subunit (LSU) > LSU proteome > component RPL36 (6):
- BolC3t14838H
- BolC4t22634H
- BolC4t23232H
- BolC4t28111H
- BolC6t37351H
- BolC8t50506H

Protein biosynthesis > ribosome biogenesis > large ribosomal subunit (LSU) > LSU proteome > component RPL36a (5):
- BolC7t41899H
- BolC4t25719H
- BolC1t03999H
- BolC3t17579H
- BolC3t19939H

Protein biosynthesis > ribosome biogenesis > large ribosomal subunit (LSU) > LSU proteome > component RPL37 (7):
BolC3t17092H BolC9t55990H BolC3t21379H BolC7t40660H BolC1t04786H BolC6t36568H BolC6t35839H

Protein biosynthesis > ribosome biogenesis > large ribosomal subunit (LSU) > LSU proteome > component RPL6 (6):
BolC6t38473H, BolC8t51882H, BolC2t09187H, BolC8t49495H, BolC6t39853H, BolC5t30382H

Protein biosynthesis > ribosome biogenesis > large ribosomal subunit (LSU) > LSU proteome > component RPL37a (2):
- BolC4t24788H
- BolC6t37825H

Protein biosynthesis > ribosome biogenesis > large ribosomal subunit (LSU) > LSU proteome > component RPL38 (7):
BolC6t37788H, BolC8t51056H, BolC4t28547H, BolC4t24899H, BolC3t15248H, BolC9t54939H, BolC4t22080H

Protein biosynthesis > ribosome biogenesis > large ribosomal subunit (LSU) > LSU proteome > component RPL39 (6):
- BolC5t35101H
- BolC8t51448H
- BolC7t46350H
- BolC1t05679H
- BolC4t27057H
- BolC3t21061H

Protein biosynthesis > ribosome biogenesis > large ribosomal subunit (LSU) > LSU proteome > component RPL40 (5):
- BolC3t14737H
- BolC4t22844H
- BolC4t25619H
- BolC4t27999H
- BolC8t50404H

Protein biosynthesis > ribosome biogenesis > large ribosomal subunit (LSU) > LSU proteome > component RPL41 (3):
BolC1t05501H BolC3t16600H BolC4t28293H

Protein biosynthesis > ribosome biogenesis > large ribosomal subunit (LSU) > LSU proteome > component RPP0 (4):
- BolC1t05472H
- BolC3t16647H
- BolC5t34530H
- BolC3t15046H

Protein biosynthesis > ribosome biogenesis > large ribosomal subunit (LSU) > LSU proteome > component RPP1 (6):
BolC9t53040H, BolC9t53631H, BolC5t28866H, BolC3t16140H, BolC3t12575H, BolC8t52862H

Protein biosynthesis > ribosome biogenesis > large ribosomal subunit (LSU) > LSU proteome > component RPP2 (6):
BolC2t11542H, BolC3t15519H, BolC4t23887H, BolC4t27224H, BolC7t44267H, BolC9t53316H

Protein biosynthesis > ribosome biogenesis > large ribosomal subunit (LSU) > LSU proteome > component RPP3 (3):
- BolC3t13948H
- BolC9t57762H
- BolC2t07563H

Protein biosynthesis > ribosome biogenesis > large ribosomal subunit (LSU) > LSU proteome > component RPL7 (7):
- BolC7t43707H
- BolC4t22132H
- BolC6t38113H
- BolC9t55867H
- BolC2t11009H
- BolC2t09712H
- BolC4t28591H

Protein biosynthesis > ribosome biogenesis > large ribosomal subunit (LSU) > LSU proteome > component RPL7a (6):
BolC1t01952H BolC3t15450H BolC4t24570H BolC4t25858H BolC7t45878H BolC8t51342H

Protein biosynthesis > ribosome biogenesis > large ribosomal subunit (LSU) > LSU proteome > component RPL8 (7):
- BolC1t00276H
- BolC3t18150H
- BolC3t20281H
- BolC7t40894H
- BolC7t45138H
- BolC7t46578H
- BolC9t54262H

Protein biosynthesis > ribosome biogenesis > large ribosomal subunit (LSU) > LSU proteome > component RPL9 (5):
- BolC2t10442H
- BolC2t10263H
- BolC6t36444H
- BolC9t55479H
- BolC9t56479H

Protein biosynthesis > ribosome biogenesis > large ribosomal subunit (LSU) > LSU proteome > component RPL10 (6):
- BolC5t29961H
- BolC8t52134H
- BolC6t39427H
- BolC8t49287H
- BolC2t08747H
- BolC6t38774H

Identifier: 17.1.2.1
Parent bin: Protein biosynthesis > ribosome biogenesis > large ribosomal subunit (LSU)
Child terms with annotated genes: Protein biosynthesis > ribosome biogenesis > large ribosomal subunit (LSU) > LSU proteome > component RPL3 (5); Protein biosynthesis > ribosome biogenesis > large ribosomal subunit (LSU) > LSU proteome > component RPL10a (5); Protein biosynthesis > ribosome biogenesis > large ribosomal subunit (LSU) > LSU proteome > component RPL11 (8); Protein biosynthesis > ribosome biogenesis > large ribosomal subunit (LSU) > LSU proteome > component RPL12 (6); Protein biosynthesis > ribosome biogenesis > large ribosomal subunit (LSU) > LSU proteome > component RPL13 (4); Protein biosynthesis > ribosome biogenesis > large ribosomal subunit (LSU) > LSU proteome > component RPL13a (6); Protein biosynthesis > ribosome biogenesis > large ribosomal subunit (LSU) > LSU proteome > component RPL14 (4); Protein biosynthesis > ribosome biogenesis > large ribosomal subunit (LSU) > LSU proteome > component RPL15 (5); Protein biosynthesis > ribosome biogenesis > large ribosomal subunit (LSU) > LSU proteome > component RPL17 (8); Protein biosynthesis > ribosome biogenesis > large ribosomal subunit (LSU) > LSU proteome > component RPL18 (6); Protein biosynthesis > ribosome biogenesis > large ribosomal subunit (LSU) > LSU proteome > component RPL18a (6); Protein biosynthesis > ribosome biogenesis > large ribosomal subunit (LSU) > LSU proteome > component RPL4 (5); Protein biosynthesis > ribosome biogenesis > large ribosomal subunit (LSU) > LSU proteome > component RPL19 (5); Protein biosynthesis > ribosome biogenesis > large ribosomal subunit (LSU) > LSU proteome > component RPL21 (8); Protein biosynthesis > ribosome biogenesis > large ribosomal subunit (LSU) > LSU proteome > component RPL22 (9); Protein biosynthesis > ribosome biogenesis > large ribosomal subunit (LSU) > LSU proteome > component RPL23 (6); Protein biosynthesis > ribosome biogenesis > large ribosomal subunit (LSU) > LSU proteome > component RPL23a (6); Protein biosynthesis > ribosome biogenesis > large ribosomal subunit (LSU) > LSU proteome > component RPL24 (2); Protein biosynthesis > ribosome biogenesis > large ribosomal subunit (LSU) > LSU proteome > component RPL26 (3); Protein biosynthesis > ribosome biogenesis > large ribosomal subunit (LSU) > LSU proteome > component RPL27 (5); Protein biosynthesis > ribosome biogenesis > large ribosomal subunit (LSU) > LSU proteome > component RPL27a (7); Protein biosynthesis > ribosome biogenesis > large ribosomal subunit (LSU) > LSU proteome > component RPL28 (9); Protein biosynthesis > ribosome biogenesis > large ribosomal subunit (LSU) > LSU proteome > component RPL5 (3); Protein biosynthesis > ribosome biogenesis > large ribosomal subunit (LSU) > LSU proteome > component RPL29 (3); Protein biosynthesis > ribosome biogenesis > large ribosomal subunit (LSU) > LSU proteome > component RPL30 (6); Protein biosynthesis > ribosome biogenesis > large ribosomal subunit (LSU) > LSU proteome > component RPL31 (7); Protein biosynthesis > ribosome biogenesis > large ribosomal subunit (LSU) > LSU proteome > component RPL32 (4); Protein biosynthesis > ribosome biogenesis > large ribosomal subunit (LSU) > LSU proteome > component RPL34 (5); Protein biosynthesis > ribosome biogenesis > large ribosomal subunit (LSU) > LSU proteome > component RPL35 (6); Protein biosynthesis > ribosome biogenesis > large ribosomal subunit (LSU) > LSU proteome > component RPL35a (5); Protein biosynthesis > ribosome biogenesis > large ribosomal subunit (LSU) > LSU proteome > component RPL36 (6); Protein biosynthesis > ribosome biogenesis > large ribosomal subunit (LSU) > LSU proteome > component RPL36a (5); Protein biosynthesis > ribosome biogenesis > large ribosomal subunit (LSU) > LSU proteome > component RPL37 (7); Protein biosynthesis > ribosome biogenesis > large ribosomal subunit (LSU) > LSU proteome > component RPL6 (6); Protein biosynthesis > ribosome biogenesis > large ribosomal subunit (LSU) > LSU proteome > component RPL37a (2); Protein biosynthesis > ribosome biogenesis > large ribosomal subunit (LSU) > LSU proteome > component RPL38 (7); Protein biosynthesis > ribosome biogenesis > large ribosomal subunit (LSU) > LSU proteome > component RPL39 (6); Protein biosynthesis > ribosome biogenesis > large ribosomal subunit (LSU) > LSU proteome > component RPL40 (5); Protein biosynthesis > ribosome biogenesis > large ribosomal subunit (LSU) > LSU proteome > component RPL41 (3); Protein biosynthesis > ribosome biogenesis > large ribosomal subunit (LSU) > LSU proteome > component RPP0 (4); Protein biosynthesis > ribosome biogenesis > large ribosomal subunit (LSU) > LSU proteome > component RPP1 (6); Protein biosynthesis > ribosome biogenesis > large ribosomal subunit (LSU) > LSU proteome > component RPP2 (6); Protein biosynthesis > ribosome biogenesis > large ribosomal subunit (LSU) > LSU proteome > component RPP3 (3); Protein biosynthesis > ribosome biogenesis > large ribosomal subunit (LSU) > LSU proteome > component RPL7 (7); Protein biosynthesis > ribosome biogenesis > large ribosomal subunit (LSU) > LSU proteome > component RPL7a (6); Protein biosynthesis > ribosome biogenesis > large ribosomal subunit (LSU) > LSU proteome > component RPL8 (7); Protein biosynthesis > ribosome biogenesis > large ribosomal subunit (LSU) > LSU proteome > component RPL9 (5); Protein biosynthesis > ribosome biogenesis > large ribosomal subunit (LSU) > LSU proteome > component RPL10 (6)
